Organism: Rubrobacter xylanophilus. Proteins placed by automatic annotation (unreviewed entries).

Other members. Genes: crtB (RxyAA322_01240, A0A510HE99)

Pathway: phytoene biosynthesis (carotenoid biosynthesis) in Rubrobacter xylanophilus.
